Organism: Zopfia rhizophila CBS 207.26. Proteins placed by automatic annotation (unreviewed entries).

Member: tRNA 4-demethylwyosine synthase (AdoMet-dependent) (EC 4.1.3.44). Genes: K469DRAFT_660674 (A0A6A6EBF2)
  N(1)-methylguanosine(37) in tRNA(Phe) + pyruvate + S-adenosyl-L-methionine = 4-demethylwyosine(37) in tRNA(Phe) + 5'-deoxyadenosine + L-methionine + CO2 + H2O [RHEA:36347]
Member: tRNA(Phe) {7-[3-amino-3-(methoxycarbonyl)propyl]wyosine(37)-N}-methoxycarbonyltransferase (EC 2.3.1.231); tRNA(Phe) [7-(3-amino-3-carboxypropyl)wyosine(37)-O]-methyltransferase (EC 2.1.1.290). Genes: K469DRAFT_566726 (A0A6A6EED7)
  7-[(3S)-(3-amino-3-methoxycarbonyl)propyl]wyosine(37) in tRNA(Phe) + S-adenosyl-L-methionine + CO2 = wybutosine(37) in tRNA(Phe) + S-adenosyl-L-homocysteine + 2 H(+) [RHEA:37119]
  7-[(3S)-3-amino-3-carboxypropyl]wyosine(37) in tRNA(Phe) + S-adenosyl-L-methionine = 7-[(3S)-(3-amino-3-methoxycarbonyl)propyl]wyosine(37) in tRNA(Phe) + S-adenosyl-L-homocysteine [RHEA:36903]

Pathway: wybutosine-tRNA(Phe) biosynthesis (trna modification) in Zopfia rhizophila CBS 207.26.
